Pyridoxal 5'-phosphate salvage in Colletotrichum asianum

Class: Cofactor metabolism. Proteins placed by automatic annotation (unreviewed entries).

Other members. Genes: GQ607_012807 (A0A8H3W4T4), GQ607_003492 (A0A8H3ZRJ9)
